Rubisco shunt

Organism: Zea mays M37W
Source: MaizeGDB_E2P2_M37W E2P2 pathway table (computationally predicted pathway/genome database)

Identifier: PWY-5723
Pathway class: Generation of Precursor Metabolites and Energy
Linked pathways: pyruvate -> pyruvate decarboxylation to acetyl CoA
Evidence in the reference record: computational

Summary (from the reference record of this pathway):
Oil is a major carbon reserve in most plant seeds. Conversion of carbohydrates to oil is generally achieved by glycolysis I (from glucose 6-phosphate) and glycolysis IV (plant cytosol). Pyruvate, the end product of glycolysis, is further decarboxylated to acetyl-CoA, the precursor for fatty acid and oil biosynthesis. However, in the process, one-third of carbon is lost as CO2. An elegant experiment recently reported by Schwender et. al.[PMID 15592419], illustrated the existence of a Rubisco shunt. Comparing to glycolysis, the Rubisco shunt results in an increase of carbon conversion efficiency, yielding 20% more acetyl-CoA with 40% less carbon loss. They further showed that in oilseed rape, the Rubisco shunt is responsible for the production of 37% -75% of phosphoglycerate in the developing embryo. There are three stages in the Rubisco shunt. Stage I is composed of the non-oxidative pentose phosphate pathway (in reverse direction of what is shown in pentose phosphate pathway (non-oxidative branch)), where a series re-arrangement of carbon skeleton converts the six-carbon sugar fructose-6-phosphate to the five-carbon sugar ribulose-5-phosphate. Ribulose-5-phosphate is further converted to ribulose-1,5-bisphosphate. The net change is: 5 fructose-6-phosphate = 6 ribulose-1,5-bisphosphate Stage II is catalyzed by the carboxylase activity of Rubisco, which fixes one molecule CO2 with one molecule ribulose-1,5-bisphosphate yielding two molecules three-carbon phosphoglycerate. The net change is: 6 ribulose-1,5-bisphosphate + 6 CO2 = 12 phosphoglycerate In stage III, phosphoglycerate is converted to pyruvate via the later steps of glycolysis. Pyruvate is further metabolized to acetyl-CoA which fuels fatty acid biosynthesis (fatty acid biosynthesis initiation I and seed oil (diacylglycerol and triacylglycerol biosynthesis) accumulation. The net change is: 12 phosphoglycerate = 12 acetyl-CoA + 12 CO2 Overall, the net carbon stoichiometry via Rubisco shunt is: 5 fructose-6-phosphate = 12 acetyl-CoA + 6 CO2 Comparing to glycolysis: 5 fructose-6-phosphate = 10 acetyl-CoA + 10 CO2 Thus Rubisco shunt allows the conversion of carbohydrate into 20% more acetyl-CoA than glycolysis, and has 40% less carbon loss as CO2. Note that there is no active Calvin-Benson-Bassham cycle following the Rubisco step in developing seeds. This allows the continuation of Rubisco shunt to stage III. The whole pathway is located in the plastid.

Reactions in order:
1. β-D-fructofuranose 6-phosphate + D-glyceraldehyde 3-phosphate <=> D-erythrose 4-phosphate + D-xylulose 5-phosphate (EC 2.2.1.1; 2TRANSKETO-RXN)
   enzyme: transketolase, encoded by Zm00032ab089910, Zm00032ab394010, Zm00032ab406630
2. β-D-fructofuranose 6-phosphate + D-erythrose 4-phosphate <=> D-sedoheptulose 7-phosphate + D-glyceraldehyde 3-phosphate (EC 2.2.1.2; TRANSALDOL-RXN)
   enzyme: transaldolase, encoded by Zm00032ab146720, Zm00032ab177920, Zm00032ab380020
3. D-sedoheptulose 7-phosphate + D-glyceraldehyde 3-phosphate <=> D-ribose 5-phosphate + D-xylulose 5-phosphate (EC 2.2.1.1; 1TRANSKETO-RXN)
   enzyme: transketolase, encoded by Zm00032ab089910, Zm00032ab394010, Zm00032ab406630
4. D-ribose 5-phosphate <=> D-ribulose 5-phosphate (EC 5.3.1.6; RIB5PISOM-RXN)
   enzyme: ribose-5-phosphate isomerase, encoded by Zm00032ab030140, Zm00032ab167620, Zm00032ab220960, Zm00032ab314070
5. D-xylulose 5-phosphate <=> D-ribulose 5-phosphate (EC 5.1.3.1; RIBULP3EPIM-RXN)
   enzyme: ribulose-phosphate 3-epimerase, encoded by Zm00032ab005920, Zm00032ab332430, Zm00032ab419440
   follows step 3
6. D-ribulose 5-phosphate + ATP => H+ + D-ribulose-1,5-bisphosphate + ADP (EC 2.7.1.19; PHOSPHORIBULOKINASE-RXN)
   enzyme: phosphoribulokinase, encoded by Zm00032ab074720, Zm00032ab194430, Zm00032ab260010
   follows step 4
7. D-ribulose-1,5-bisphosphate + CO2 + H2O => 2 3-phospho-D-glycerate + 2 H+ (EC 4.1.1.39; RIBULOSE-BISPHOSPHATE-CARBOXYLASE-RXN)
   enzyme: ribulose-bisphosphate carboxylase, encoded by Zm00032ab040310, Zm00032ab050690, Zm00032ab093180, Zm00032ab095950, Zm00032ab204080, Zm00032ab279580, Zm00032ab279590, Zm00032ab279690, Zm00032ab322660, Zm00032ab322670, Zm00032ab353650, Zm00032ab396240, Zm00032ab454600, Zm00032ab455050, Zm00032ab455060, Zm00032ab456940, Zm00032ab456950
8. 3-phospho-D-glycerate <=> 2-phospho-D-glycerate (EC 5.4.2.12; 3PGAREARR-RXN)
   enzyme: phosphoglycerate mutase (2,3-diphosphoglycerate-independent), encoded by Zm00032ab002300, Zm00032ab016270, Zm00032ab031760, Zm00032ab037300, Zm00032ab113760, Zm00032ab141760, Zm00032ab153640, Zm00032ab203930, Zm00032ab250110, Zm00032ab266000, Zm00032ab266020, Zm00032ab333740, Zm00032ab384810, Zm00032ab428960
9. 2-phospho-D-glycerate <=> phosphoenolpyruvate + H2O (EC 4.2.1.11; 2PGADEHYDRAT-RXN)
   enzyme: phosphopyruvate hydratase, encoded by Zm00032ab012160, Zm00032ab027520, Zm00032ab071330, Zm00032ab101960, Zm00032ab211520, Zm00032ab281400, Zm00032ab281410, Zm00032ab325570, Zm00032ab333900, Zm00032ab363460, Zm00032ab393850, Zm00032ab414970
   follows step 7
10. H+ + phosphoenolpyruvate + ADP => pyruvate + ATP (EC 2.7.1.40; PEPDEPHOS-RXN)
   enzyme: pyruvate kinase, encoded by Zm00032ab016040, Zm00032ab024950, Zm00032ab054430, Zm00032ab063120, Zm00032ab068600, Zm00032ab132580, Zm00032ab162310, Zm00032ab173420, Zm00032ab203290, Zm00032ab314290, Zm00032ab407330, Zm00032ab424280, Zm00032ab441960, Zm00032ab453580
   follows step 7

Genes (73): Zm00032ab089910, Zm00032ab394010, Zm00032ab406630, Zm00032ab146720, Zm00032ab177920, Zm00032ab380020, Zm00032ab030140, Zm00032ab167620, Zm00032ab220960, Zm00032ab314070, Zm00032ab005920, Zm00032ab332430, Zm00032ab419440, Zm00032ab074720, Zm00032ab194430, Zm00032ab260010, Zm00032ab040310, Zm00032ab050690, Zm00032ab093180, Zm00032ab095950, Zm00032ab204080, Zm00032ab279580, Zm00032ab279590, Zm00032ab279690, Zm00032ab322660, Zm00032ab322670, Zm00032ab353650, Zm00032ab396240, Zm00032ab454600, Zm00032ab455050, Zm00032ab455060, Zm00032ab456940, Zm00032ab456950, Zm00032ab002300, Zm00032ab016270, Zm00032ab031760, Zm00032ab037300, Zm00032ab113760, Zm00032ab141760, Zm00032ab153640, Zm00032ab203930, Zm00032ab250110, Zm00032ab266000, Zm00032ab266020, Zm00032ab333740, Zm00032ab384810, Zm00032ab428960, Zm00032ab012160, Zm00032ab027520, Zm00032ab071330, Zm00032ab101960, Zm00032ab211520, Zm00032ab281400, Zm00032ab281410, Zm00032ab325570, Zm00032ab333900, Zm00032ab363460, Zm00032ab393850, Zm00032ab414970, Zm00032ab016040, Zm00032ab024950, Zm00032ab054430, Zm00032ab063120, Zm00032ab068600, Zm00032ab132580, Zm00032ab162310, Zm00032ab173420, Zm00032ab203290, Zm00032ab314290, Zm00032ab407330, Zm00032ab424280, Zm00032ab441960, Zm00032ab453580
